UMP biosynthesis via salvage pathway in Holdemanella biformis DSM 3989

Class: Pyrimidine metabolism. Proteins placed by automatic annotation (unreviewed entries).

Sub-pathway: uracil from uridine (phosphorylase route)
Step 1 of 1: uridine phosphorylase (EC 2.4.2.3); pyrimidine-nucleoside phosphorylase (EC 2.4.2.2). Genes: EUBIFOR_02191 (B7CDB0)
  uridine + phosphate = alpha-D-ribose 1-phosphate + uracil [RHEA:24388]

Sub-pathway: UMP from uracil
Step 1 of 1: uracil phosphoribosyltransferase (EC 2.4.2.9). Genes: upp (EUBIFOR_00978, B7C9X4)
  UMP + diphosphate = 5-phospho-alpha-D-ribose 1-diphosphate + uracil [RHEA:13017]
